Pyruvate metabolism in Chryseobacterium molle DSM 18016
Subsystem of EMBL GEMs Chryseobacterium molle DSM 18016, a genome-scale metabolic model of Chryseobacterium molle DSM 18016. It holds 5 reactions and 4 genes.
The model file names no subsystems; reactions are grouped by the subsystem or pathway that their identifiers have in BiGG, VMH, KEGG or MetaCyc, so a group may be only a fragment of its pathway.

reaction | equation | compartment | EC | gene rule | PMID
ACS: Acetyl-CoA synthetase | Acetate + ATP + CoA → Acetyl-CoA + AMP + Diphosphate | cytosol | 6.2.1.1 | WP_072998397.1 | -
DMALRED: (S)-Malate:(acceptor) oxidoreductase | FAD + L-Malate → FADH2 + Oxaloacetate | cytosol | 1.1.5.4 | WP_072996778.1 | -
LDH_D: D-lactate dehydrogenase | D-Lactate + NAD+ ⇌ H+ + NADH + Pyruvate | cytosol | 1.1.1.28 | WP_072997495.1 | -
ALCD2ir: Alcohol dehydrogenase  reverse rxn  acetaldehyde   ethanol | Acetaldehyde + H+ + NADH → Ethanol + NAD+ | cytosol | 1.1.1.71 | WP_072997800.1 | -
ALCD2x: Alcohol dehydrogenase (ethanol) | Ethanol + NAD+ ⇌ Acetaldehyde + H+ + NADH | cytosol | 1.1.1.71 | WP_072997800.1 | -

Genes: WP_072998397.1, WP_072997800.1, WP_072996778.1, WP_072997495.1